A KEGG organism pathway
Organism: Emydura macquarii macquarii (eastern short-necked turtle) (Eukaryotes > Animals > Reptiles > Testudines)
Derived from the reference map by orthology, which does not show that the pathway is active here.
Only part of this genome's gene assignments is listed here.

Reactions
Ammonia => L-Glutamine. ATP + L-Glutamate + Ammonia <=> ADP + Orthophosphate + L-Glutamine (R00253, EC 6.3.1.2). Catalysed by glutamine synthetase: GLUL (137144745), 137148945.
L-Glutamate <=> Ammonia. L-Glutamate + NAD+ + H2O <=> 2-Oxoglutarate + Ammonia + NADH + H+ (R00243, EC 1.4.1.3). Catalysed by glutamate dehydrogenase (NAD(P)+): 137144399, GLUD1 (137156002).
L-Glutamate <=> Ammonia. L-Glutamate + NADP+ + H2O <=> 2-Oxoglutarate + Ammonia + NADPH + H+ (R00248, EC 1.4.1.3). Catalysed by glutamate dehydrogenase (NAD(P)+): 137144399, GLUD1.
CO2 => HCO3-. HCO3- + H+ <=> CO2 + H2O (R10092, EC 4.2.1.1). Catalysed by carbonic anhydrase 4: CA4 (137146638).

The pathway described above: Nitrogen metabolism - Emydura macquarii macquarii (eastern short-necked turtle)
KEGG pathway emq00910
Class: Metabolism > Energy metabolism
